A KEGG organism pathway
Organism: Burkholderia metallica (Prokaryotes > Bacteria > Betaproteobacteria > Burkholderia)
Projected from a reference pathway through KEGG orthologs, so not all of it need apply to this organism.

Reactions:
  UDP-glucose <=> UDP-glucuronate. UDP-glucose + H2O + 2 NAD+ <=> UDP-glucuronate + 2 NADH + 2 H+ (R00286, EC 1.1.1.22). Catalysed by UDPglucose 6-dehydrogenase: WJ16_04900, WJ16_23245, WJ16_28790.
  Xylitol <=> D-Xylulose. Xylitol + NAD+ <=> D-Xylulose + NADH + H+ (R01896, EC 1.1.1.9). Catalysed by D-xylulose reductase: WJ16_20345.
  D-Xylulose <=> D-Xylulose 5-phosphate. ATP + D-Xylulose <=> ADP + D-Xylulose 5-phosphate (R01639, EC 2.7.1.17). Catalysed by xylulokinase: WJ16_13270, WJ16_13365, WJ16_16710, WJ16_20330.
  Pectate => Digalacturonate. Pectate + H2O <=> Digalacturonate + Pectate (R02360, EC 3.2.1.15). Catalysed by polygalacturonase: WJ16_19170.
  D-Glucose 1-phosphate => UDP-glucose. UTP + D-Glucose 1-phosphate <=> Diphosphate + UDP-glucose (R00289, EC 2.7.7.9). Catalysed by UTP--glucose-1-phosphate uridylyltransferase: WJ16_06960, WJ16_23980.
  D-Mannonate <=> 2-Dehydro-3-deoxy-D-gluconate. D-Mannonate <=> 2-Dehydro-3-deoxy-D-gluconate + H2O (R05606, EC 4.2.1.8). Catalysed by mannonate dehydratase: WJ16_27115.
  D-Xylose => D-Xylonolactone. D-Xylose + NAD+ <=> D-Xylonolactone + NADH + H+ (R01429, EC 1.1.1.175). Catalysed by D-xylose 1-dehydrogenase: WJ16_02730.
  2,5-Dioxopentanoate => 2-Oxoglutarate. 2,5-Dioxopentanoate + NADP+ + H2O <=> 2-Oxoglutarate + NADPH + H+ (R00264, EC 1.2.1.26). Catalysed by 2,5-dioxopentanoate dehydrogenase: WJ16_24795, WJ16_31105.
  D-Xylose <=> D-Xylulose (R01432, EC 5.3.1.5). Catalysed by xylose isomerase: WJ16_16705.
  Pectate => D-Galacturonate. Pectate + H2O <=> D-Galacturonate + Pectate (R01982, EC 3.2.1.15). Catalysed by polygalacturonase: WJ16_19170.
  D-Ribulose 5-phosphate <=> D-Xylulose 5-phosphate (R01529, EC 5.1.3.1). Catalysed by ribulose-phosphate 3-epimerase: WJ16_02275.
  D-Ribulose <=> D-Ribulose 5-phosphate. ATP + D-Ribulose <=> ADP + D-Ribulose 5-phosphate (R01526, EC 2.7.1.16). Catalysed by ribulokinase: WJ16_28695.
  D-Ribulose 1-phosphate <=> Glycerone phosphate + Glycolaldehyde (R12696, EC 4.1.2.17). Catalysed by L-fuculose-phosphate aldolase: WJ16_32235.
  L-Ribulose <=> L-Ribulose 5-phosphate. ATP + L-Ribulose <=> ADP + L-Ribulose 5-phosphate (R02439, EC 2.7.1.16). Catalysed by ribulokinase: WJ16_28695.
  L-Ribulose 5-phosphate <=> D-Xylulose 5-phosphate (R05850, EC 5.1.3.4). Catalysed by L-ribulose-5-phosphate 4-epimerase: WJ16_21760.
  D-Arabitol <=> D-Xylulose. D-Arabitol + NAD+ <=> D-Xylulose + NADH + H+ (R05604, EC 1.1.1.11). Catalysed by D-arabinitol 4-dehydrogenase: WJ16_13265.

The pathway described above: Pentose and glucuronate interconversions - Burkholderia metallica
KEGG pathway bmec00040
Class: Metabolism > Carbohydrate metabolism
